Organism: Geobacillus thermopakistaniensis. Proteins placed by automatic annotation (unreviewed entries).

Sub-pathway: (S)-malate from isocitrate
Step 2 of 2: malate synthase (EC 2.3.3.9). Genes: glcB (T260_16035, A0A7U9J8X7)
  glyoxylate + acetyl-CoA + H2O = (S)-malate + CoA + H(+) [RHEA:18181]

Pathway: glyoxylate cycle (carbohydrate metabolism) in Geobacillus thermopakistaniensis.
